Valine, leucine and isoleucine degradation in Marinobacter nitratireducens AK21
Subsystem of EMBL GEMs Marinobacter nitratireducens AK21, a genome-scale metabolic model of Marinobacter nitratireducens AK21. It holds 5 reactions and 2 genes.
The model file names no subsystems; reactions are grouped by the subsystem or pathway that their identifiers have in BiGG, VMH, KEGG or MetaCyc, so a group may be only a fragment of its pathway.

reaction | equation | compartment | EC | gene rule | PMID
ECOAH12: 3-hydroxyacyl-CoA dehydratase (3-hydroxyisobutyryl-CoA) (mitochondria) | H2O + 2-Methylprop-2-enoyl-CoA -> (S)-3-Hydroxyisobutyryl-CoA | cytosol | 4.2.1.17 | - | -
ECOAH9ir: 2 Methylprop 2 enoyl CoA  2 Methylbut 2 enoyl CoA | H2O + Trans-2-Methylbut-2-enoyl-CoA <-> (S)-3-Hydroxy-2-methylbutyryl-CoA | cytosol | 4.2.1.17 | WP_036131402.1 | -
HACD9: 3 hydroxyacyl CoA dehydrogenase  2 Methylacetoacetyl CoA | Nicotinamide adenine dinucleotide + (S)-3-Hydroxy-2-methylbutyryl-CoA <-> H+ + Nicotinamide adenine dinucleotide - reduced + 2-Methyl-3-acetoacetyl-CoA | cytosol | 1.1.1.35 | - | -
MACCOAT: 2-Methylacetyl-CoA thiolase | Coenzyme A + 2-Methyl-3-acetoacetyl-CoA -> Acetyl-CoA + Propanoyl-CoA | cytosol | 2.3.1.9 | WP_036133008.1 | -
OIVD3: 2-oxoisovalerate dehydrogenase (acylating; 3-methyl-2-oxopentanoate) | (S)-3-Methyl-2-oxopentanoate + Coenzyme A + Nicotinamide adenine dinucleotide -> CO2 + Nicotinamide adenine dinucleotide - reduced + 2-Methylbutanoyl-CoA | cytosol | 1.2.1.25 | - | -